Organism: Hoylesella shahii DSM 15611 = JCM 12083. Proteins placed by automatic annotation (unreviewed entries).

Sub-pathway: 1,4-dihydroxy-2-naphthoate from chorismate
Step 2 of 7: 2-succinyl-5-enolpyruvyl-6-hydroxy-3-cyclohexene-1-carboxylic-acid synthase (EC 2.2.1.9). Genes: menD (EJ73_01538, A0A318HXJ6)
  isochorismate + 2-oxoglutarate + H(+) = 5-enolpyruvoyl-6-hydroxy-2-succinyl-cyclohex-3-ene-1-carboxylate + CO2 [RHEA:25593]
Step 6 of 7: 1,4-dihydroxy-2-naphthoyl-CoA synthase (EC 4.1.3.36). Genes: menB (EJ73_01539, A0A318I2B3)
  2-succinylbenzoyl-CoA + H(+) = 1,4-dihydroxy-2-naphthoyl-CoA + H2O [RHEA:26562]

Pathway: 1,4-dihydroxy-2-naphthoate biosynthesis (quinol/quinone metabolism) in Hoylesella shahii DSM 15611 = JCM 12083.
